Organism: Mus musculus
Source: Rat Genome Database disease ontology annotations
Evidence codes: ISO sequence orthology

Genes annotated directly (1):
- Trappc14 (trafficking protein particle complex 14): ISO from OMIM; ISO from ClinVar PMID:25741868

Disease: primary autosomal recessive microcephaly 25
A primary autosomal recessive microcephaly that has material basis in homozygous mutation in the MAP11 gene on chromosome 7q22.
Identifier: DOID:0051036
Synonyms: MCPH25
Parent terms: is a autosomal recessive primary microcephaly
